# Cell wall organisation > cellulose > cellulose-hemicellulose network assembly > regulatory protein (KOBITO)

Organism: Hordeum vulgare
Source: MapMan bin assignment (PLAZA 5.0)

Genes assigned to this bin (3):
- Horvu_MOREX_3H01G203800
- Horvu_MOREX_1H01G049600
- Horvu_MOREX_1H01G001100

Identifier: 21.1.2.3
Parent bin: Cell wall organisation > cellulose > cellulose-hemicellulose network assembly
